# Benzoate degradation - Bifidobacterium subtile
KEGG pathway bsue00362
Organism: Bifidobacterium subtile (Prokaryotes > Bacteria > Actinomycetota > Bifidobacterium)
Genes are placed on KEGG's reference pathway by orthology. The organism may not use every step.
Class: Metabolism > Xenobiotics biodegradation and metabolism

## Reactions
  2-Carboxy-2,5-dihydro-5-oxofuran-2-acetate <=> 2-Oxo-2,3-dihydrofuran-5-acetate. 2-Carboxy-2,5-dihydro-5-oxofuran-2-acetate <=> 2-Oxo-2,3-dihydrofuran-5-acetate + CO2 (R03470, EC 4.1.1.44). Catalysed by 4-carboxymuconolactone decarboxylase: BS3272_10850.
  (S)-3-Hydroxybutanoyl-CoA => Acetoacetyl-CoA. (S)-3-Hydroxybutanoyl-CoA + NADP+ <=> Acetoacetyl-CoA + NADPH + H+ (R01976, EC 1.1.1.157). Catalysed by 3-hydroxybutyryl-CoA dehydrogenase: BS3272_02225.
  Acetoacetyl-CoA => Acetyl-CoA. 2 Acetyl-CoA <=> CoA + Acetoacetyl-CoA (R00238, EC 2.3.1.9). Catalysed by acetyl-CoA C-acetyltransferase: BS3272_07705.
